Transferases: transferring alkyl or aryl groups, other than methyl groups (EC 2.5) in the metabolic network rhea_ENTFA of Enterococcus faecalis (strain ATCC 700802 / V583)

- 3-phosphoshikimate 1-carboxyvinyltransferase: 3-phosphoshikimate + phosphoenolpyruvate <=> 5-O-(1-carboxyvinyl)-3-phosphoshikimate + phosphate [generic compartment 1]. Genes: EF_1566. EC 2.5.1.19
- thiamine phosphate synthase: 4-amino-2-methyl-5-(diphosphooxymethyl)pyrimidine + 2 H(+) + 2-(2-carboxy-4-methylthiazol-5-yl)ethyl phosphate <=> diphosphate + CO2 + thiamine phosphate [generic compartment 1]. Genes: EF_2776. EC 2.5.1.3
- tRNA dimethylallyltransferase: adenosine(37) in tRNA + dimethylallyl diphosphate <=> N(6)-dimethylallyladenosine(37) in tRNA + diphosphate [generic compartment 1]. Genes: EF_2162. EC 2.5.1.75
- phosphatidylglycerol--prolipoprotein diacylglyceryl transferase: L-cysteinyl-[prolipoprotein] + a 1,2-diacyl-sn-glycero-3-phospho-(1'-sn-glycerol) <=> an S-1,2-diacyl-sn-glyceryl-L-cysteinyl-[prolipoprotein] + sn-glycerol 1-phosphate [generic compartment 1]. Genes: EF_1748. EC 2.5.1.145
- thiamine phosphate synthase: 4-amino-2-methyl-5-(diphosphooxymethyl)pyrimidine + H(+) + 4-methyl-5-(2-phosphooxyethyl)-thiazole <=> diphosphate + thiamine phosphate [generic compartment 1]. Genes: EF_2776. EC 2.5.1.3
- thiamine phosphate synthase: 4-amino-2-methyl-5-(diphosphooxymethyl)pyrimidine + 2-[(2R,5Z)-2-carboxy-4-methylthiazol-5(2H)-ylidene]ethyl phosphate + 2 H(+) <=> diphosphate + CO2 + thiamine phosphate [generic compartment 1]. Genes: EF_2776. EC 2.5.1.3
- UDP-N-acetylglucosamine 1-carboxyvinyltransferase: UDP-N-acetyl-alpha-D-glucosamine + phosphoenolpyruvate <=> UDP-N-acetyl-3-O-(1-carboxyvinyl)-alpha-D-glucosamine + phosphate [generic compartment 1]. Genes: EF_1169 or EF_2605. EC 2.5.1.7
- methionine adenosyltransferase: diphosphate + S-adenosyl-L-methionine + phosphate <=> ATP + L-methionine + H2O [generic compartment 1]. Genes: EF_0784. EC 2.5.1.6
